D-glycero-D-manno-heptose 7-phosphate biosynthesis in Pedobacter yulinensis

Class: Carbohydrate biosynthesis. Proteins placed by automatic annotation (unreviewed entries).

Sub-pathway: D-glycero-alpha-D-manno-heptose 7-phosphate and D-glycero-beta-D-manno-heptose 7-phosphate from sedoheptulose 7-phosphate
Step 1 of 1: D-sedoheptulose-7-phosphate isomerase (EC 5.3.1.28). Genes: gmhA (C7T94_09165, A0A2T3HK35)
  2 D-sedoheptulose 7-phosphate = D-glycero-alpha-D-manno-heptose 7-phosphate + D-glycero-beta-D-manno-heptose 7-phosphate [RHEA:27489]
